Type IV secretion system in Legionella micdadei ATCC 33218

Genome GCF_000953635.1 (Gammaproteobacteria); 7 of 18 orthologous groups present.

- VirB3, Type IV secretion system core protein VirB3 (COG3702): LMI_RS13800 (WP_045100302.1, 97 aa)
- VirB4, Type IV secretion system ATPase VirB4 (COG3451): LMI_RS03450 (WP_045098547.1, 916 aa), LMI_RS11685 (WP_045099960.1, 1008 aa), LMI_RS13795 (WP_045100301.1, 828 aa)
- VirB6, Type IV secretion/DNA transfer system core protein VirB6, VirB6//TrbL family (COG3704): LMI_RS13780 (WP_231852182.1, 346 aa)
- VirB8, Type IV secretion/DNA transfer system core protein VirB8 (COG3736): LMI_RS13775 (WP_045100298.1, 239 aa)
- VirB9, Type IV secretion/DNA transfer system protein VirB9/TraO/TrbG/CagX (COG3504): LMI_RS13770 (WP_045100796.1, 256 aa)
- VirB10, Type IV secretion/DNA transfer system protein VirB10/TraF (COG2948): LMI_RS11710 (WP_045099964.1, 1083 aa), LMI_RS13765 (WP_045100297.1, 371 aa)
- VirD4, Type IV secretion/DNA transfer system ATPase VirD4/TraG/TraD (COG3505): LMI_RS03425 (WP_045098542.1, 661 aa), LMI_RS11735 (WP_045099969.1, 781 aa), LMI_RS13750 (WP_231852181.1, 637 aa)
Not found in this genome: VirB1 (COG6031), VirB2 (COG3838), VirB5 (COG6032), VirB7 (COG6033), VirB11 (COG0630), VirD2 (COG3843), VirJ (COG3946), TraF (COG4959), TrbD (COG5268), TrbF (COG3701), TrbL (COG3846)
